phaeogem Laminaria digitata MALE: protocatechuate degradation II (ortho-cleavage pathway)
Organism: Laminaria digitata
3 reactions and 14 genes.

reaction | equation | compartment | EC | gene rule | PMID
4-CARBOXYMUCONOLACTONE-DECARBOXYLASE-RXN: 4-Carboxymuconolactone carboxy-lyase | (2-carboxy-2,5-dihydro-5-oxofuran-2-yl)-acetate + H+ => CO2 + (4,5-dihydro-5-oxofuran-2-yl)-acetate | cytosol | - | (L_digitata_M_contig81400_1_1) or (L_digitata_M_contig50206_2_1) or (L_digitata_M_contig67567_1_1) or (L_digitata_M_contig137615_2_1) or (L_digitata_M_contig154595_2_1) or (L_digitata_M_contig95471_1_1) or (L_digitata_M_contig133287_2_1) or (L_digitata_M_contig72475_2_1) | -
3-OXOADIPATE-ENOL-LACTONASE-RXN: 4-Carboxymethylbut-3-en-4-olide enol-lactonohydrolase | H2O + (4,5-dihydro-5-oxofuran-2-yl)-acetate => H+ + 3-oxoadipate | cytosol | - | (L_digitata_M_contig83181_2_1) or (L_digitata_M_contig57195_1_1) or (L_digitata_M_contig130956_1_1) or (L_digitata_M_contig71371_2_1) or (L_digitata_M_contig114658_1_1) or (L_digitata_M_contig72475_2_1) | -
PROTOCATECHUATE-34-DIOXYGENASE-RXN: Protocatechuate:oxygen 3,4-oxidoreductase (decyclizing) | dioxygen + protocatechuate => 2 H+ + 3-carboxy-cis,cis-muconate | cytosol | - | L_digitata_M_contig77343_2_1 | -

Genes: L_digitata_M_contig83181_2_1, L_digitata_M_contig57195_1_1, L_digitata_M_contig130956_1_1, L_digitata_M_contig71371_2_1, L_digitata_M_contig114658_1_1, L_digitata_M_contig72475_2_1, L_digitata_M_contig81400_1_1, L_digitata_M_contig50206_2_1, L_digitata_M_contig67567_1_1, L_digitata_M_contig137615_2_1, L_digitata_M_contig154595_2_1, L_digitata_M_contig95471_1_1, L_digitata_M_contig133287_2_1, L_digitata_M_contig77343_2_1